Organism: Leptomonas pyrrhocoris. Proteins placed by automatic annotation (unreviewed entries).

Member: 2-(3-amino-3-carboxypropyl)histidine synthase (EC 2.5.1.108). Genes: ABB37_04763 (A0A0M9G207)
  L-histidyl-[translation elongation factor 2] + S-adenosyl-L-methionine = 2-[(3S)-amino-3-carboxypropyl]-L-histidyl-[translation elongation factor 2] + S-methyl-5'-thioadenosine + H(+) [RHEA:36783]
Member: diphthine methyl ester synthase (EC 2.1.1.314). Genes: ABB37_05937 (A0A0M9FZ66)
  2-[(3S)-amino-3-carboxypropyl]-L-histidyl-[translation elongation factor 2] + 4 S-adenosyl-L-methionine = diphthine methyl ester-[translation elongation factor 2] + 4 S-adenosyl-L-homocysteine + 3 H(+) [RHEA:42652]
Other members. Genes: ABB37_04428 (A0A0M9G2T5)

Pathway: peptidyl-diphthamide biosynthesis (protein modification) in Leptomonas pyrrhocoris.
